One subsystem of AGORA2 Pseudomonas putida PC2, a genome-scale metabolic model of Pseudomonas putida PC2, version 2.01: 21 reactions and 22 genes.
Reactions are grouped by the subsystem they have in other AGORA2 strains.

1. Deoxyribokinase, EC 2.7.1.15
   ATP + 2-deoxy-D-ribose -> 2-deoxy-D-ribose 5-phosphate(2-) + ADP + H+  (cytoplasm)
   Genes: Pseudomonas_putida_PC2__.RAST.CDS.3551

2. Sedoheptulose 1,7-bisphosphate D-glyceraldehyde-3-phosphate-lyase, EC 4.1.2.13
   Sedoheptulose 1,7-bisphosphate <-> Dihydroxyacetone phosphate + D-Erythrose 4-phosphate  (cytoplasm)
   Genes: Pseudomonas_putida_PC2__.RAST.CDS.5174

3. Transaldolase, EC 2.2.1.2
   Glyceraldehyde 3-phosphate + Sedoheptulose 7-phosphate <-> D-Erythrose 4-phosphate + D-Fructose 6-phosphate  (cytoplasm)
   Genes: Pseudomonas_putida_PC2__.RAST.CDS.3967

4. Transketolase, EC 2.2.1.1
   D-Erythrose 4-phosphate + D-xylulose 5-phosphate(2-) <-> D-Fructose 6-phosphate + Glyceraldehyde 3-phosphate  (cytoplasm)
   Genes: Pseudomonas_putida_PC2__.RAST.CDS.5179 or Pseudomonas_putida_PC2__.RAST.CDS.2934 or Pseudomonas_putida_PC2__.RAST.CDS.2933

5. Transketolase, EC 2.2.1.1
   alpha-D-Ribose 5-phosphate + D-xylulose 5-phosphate(2-) <-> Glyceraldehyde 3-phosphate + Sedoheptulose 7-phosphate  (cytoplasm)
   Genes: Pseudomonas_putida_PC2__.RAST.CDS.5179 or Pseudomonas_putida_PC2__.RAST.CDS.2934 or Pseudomonas_putida_PC2__.RAST.CDS.2933

6. D-Glucono-1,5-lactone lactonohydrolase, EC 3.1.1.17
   Gluconolactone + H2O <-> D-gluconate + H+  (cytoplasm)
   Genes: Pseudomonas_putida_PC2__.RAST.CDS.1800 or Pseudomonas_putida_PC2__.RAST.CDS.2941

7. Gluconate dehydratase, EC 4.2.1.39
   D-gluconate -> 2-Dehydro-3-deoxy-D-gluconate + H2O  (cytoplasm)
   Genes: Pseudomonas_putida_PC2__.RAST.CDS.3313

8. gluconokinase, EC 2.7.1.12
   ATP + D-gluconate -> 6-Phospho-D-gluconate + ADP + H+  (cytoplasm)
   Genes: Pseudomonas_putida_PC2__.RAST.CDS.3145

9. 6-phosphogluconate dehydratase, EC 4.2.1.12
   6-Phospho-D-gluconate -> 2-Dehydro-3-deoxy-D-gluconate 6-phosphate + H2O  (cytoplasm)
   Genes: Pseudomonas_putida_PC2__.RAST.CDS.1536

10. 2-dehydro-3-deoxy-phosphogluconate aldolase, EC 4.1.2.14
   2-Dehydro-3-deoxy-D-gluconate 6-phosphate -> Glyceraldehyde 3-phosphate + Pyruvate  (cytoplasm)

11. Phosphogluconate Dehydrogenase, EC 1.1.1.351, 1.1.1.44
   6-Phospho-D-gluconate + NADP+ -> CO2 + NADPH + D-ribulose 5-phosphate(2-)  (cytoplasm)
   Genes: Pseudomonas_putida_PC2__.RAST.CDS.2355

12. Ribulose 5-Phosphate 3-Epimerase, EC 5.1.3.1
   D-ribulose 5-phosphate(2-) <-> D-xylulose 5-phosphate(2-)  (cytoplasm)
   Genes: Pseudomonas_putida_PC2__.RAST.CDS.898

13. Ribose-5-Phosphate Isomerase, EC 5.3.1.6
   alpha-D-Ribose 5-phosphate <-> D-ribulose 5-phosphate(2-)  (cytoplasm)
   Genes: Pseudomonas_putida_PC2__.RAST.CDS.235

14. phosphogluconate dehydrogenase, NAD-dependent
   6-Phospho-D-gluconate + NAD+ -> CO2 + NADH + D-ribulose 5-phosphate(2-)  (cytoplasm)
   Genes: Pseudomonas_putida_PC2__.RAST.CDS.2355

15. beta-D-Glucose-6-phosphateNADP+ 1-oxoreductase, EC 1.1.1.49
   beta-D-glucose 6-phosphate + NADP+ <-> 6-phospho-D-glucono-1,5-lactone + H+ + NADPH  (cytoplasm)
   Genes: Pseudomonas_putida_PC2__.RAST.CDS.1548 or Pseudomonas_putida_PC2__.RAST.CDS.382 or Pseudomonas_putida_PC2__.RAST.CDS.2356

16. Glucose 6-Phosphate Dehydrogenase, EC 1.1.1.363, 1.1.1.49
   D-Glucose 6-phosphate + NADP+ <-> 6-phospho-D-glucono-1,5-lactone + H+ + NADPH  (cytoplasm)
   Genes: Pseudomonas_putida_PC2__.RAST.CDS.2356 or Pseudomonas_putida_PC2__.RAST.CDS.382 or Pseudomonas_putida_PC2__.RAST.CDS.1548

17. 6-Phosphogluconolactonase, EC 3.1.1.31
   6-phospho-D-glucono-1,5-lactone + H2O -> 6-Phospho-D-gluconate + H+  (cytoplasm)
   Genes: Pseudomonas_putida_PC2__.RAST.CDS.1549 or Pseudomonas_putida_PC2__.RAST.CDS.2991 or Pseudomonas_putida_PC2__.RAST.CDS.1788

18. Glucose dehydrogenase (ubiquinone-8 as acceptor), periplasmatic
   D-glucose [periplasm] + H2O [periplasm] + Ubiquinone-8 [cytoplasm] -> D-gluconate [periplasm] + H+ [periplasm] + Ubiquinol-8 [cytoplasm]

19. Ribokinase, EC 2.7.1.15
   ATP + D-ribose -> ADP + H+ + alpha-D-Ribose 5-phosphate  (cytoplasm)
   Genes: Pseudomonas_putida_PC2__.RAST.CDS.3551

20. Phosphoribosylpyrophosphate Synthetase, EC 2.7.6.1
   ATP + alpha-D-Ribose 5-phosphate <-> AMP + H+ + 5-Phospho-alpha-D-ribose 1-diphosphate  (cytoplasm)
   Genes: Pseudomonas_putida_PC2__.RAST.CDS.1299

21. Xylulokinase, EC 2.7.1.17
   ATP + D-xylulose -> ADP + H+ + D-xylulose 5-phosphate(2-)  (cytoplasm)
   Genes: Pseudomonas_putida_PC2__.RAST.CDS.5170

Genes: Pseudomonas_putida_PC2__.RAST.CDS.3551, Pseudomonas_putida_PC2__.RAST.CDS.1536, Pseudomonas_putida_PC2__.RAST.CDS.5174, Pseudomonas_putida_PC2__.RAST.CDS.1800, Pseudomonas_putida_PC2__.RAST.CDS.2941, Pseudomonas_putida_PC2__.RAST.CDS.1548, Pseudomonas_putida_PC2__.RAST.CDS.382, Pseudomonas_putida_PC2__.RAST.CDS.2356, Pseudomonas_putida_PC2__.RAST.CDS.3313, Pseudomonas_putida_PC2__.RAST.CDS.2355, Pseudomonas_putida_PC2__.RAST.CDS.3145, Pseudomonas_putida_PC2__.RAST.CDS.1549, Pseudomonas_putida_PC2__.RAST.CDS.2991, Pseudomonas_putida_PC2__.RAST.CDS.1788, Pseudomonas_putida_PC2__.RAST.CDS.1299, Pseudomonas_putida_PC2__.RAST.CDS.898, Pseudomonas_putida_PC2__.RAST.CDS.235, Pseudomonas_putida_PC2__.RAST.CDS.3967, Pseudomonas_putida_PC2__.RAST.CDS.5179, Pseudomonas_putida_PC2__.RAST.CDS.2934, Pseudomonas_putida_PC2__.RAST.CDS.2933, Pseudomonas_putida_PC2__.RAST.CDS.5170

Subsystem: Pentose phosphate pathway